Phosphatidylserine biosynthesis in Bubo bubo

Class: Phospholipid metabolism. Proteins placed by automatic annotation (unreviewed entries).

Member: L-serine-phosphatidylethanolamine phosphatidyltransferase (EC 2.7.8.29). Genes: ENSBOBG00000009854.1 (A0A8C0FHS5)
  a 1,2-diacyl-sn-glycero-3-phosphoethanolamine + L-serine = a 1,2-diacyl-sn-glycero-3-phospho-L-serine + ethanolamine [RHEA:27606]
  1-hexadecanoyl-2-(9Z-octadecenoyl)-sn-glycero-3-phosphoethanolamine + L-serine = 1-hexadecanoyl-2-(9Z-octadecenoyl)-sn-glycero-3-phospho-L-serine + ethanolamine [RHEA:41484]
  1-(1Z-octadecenyl)-2-(5Z,8Z,11Z,14Z- eicosatetraenoyl)-sn-glycero-3-phosphoethanolamine + L-serine = 1-(1Z-octadecenyl)-2-(5Z,8Z,11Z,14Z-eicosatetraenoyl)-sn-glycero-3-phospho-L-serine + ethanolamine [RHEA:41604]
  1-octadecanoyl-2-(4Z,7Z,10Z,13Z,16Z,19Z-docosahexaenoyl)-sn-glycero-3-phosphoethanolamine + L-serine = 1-octadecanoyl-2-(4Z,7Z,10Z,13Z,16Z,19Z-docosahexaenoyl)-sn-glycero-3-phosphoserine + ethanolamine [RHEA:41492]
  1-hexadecanoyl-2-(4Z,7Z,10Z,13Z,16Z,19Z-docosahexaenoyl)-sn-glycero-3-phosphoethanolamine + L-serine = 1-hexadecanoyl-2-(4Z,7Z,10Z,13Z,16Z,19Z-docosahexaenoyl)-sn-glycero-3-phosphoserine + ethanolamine [RHEA:41488]
  1-(1Z-octadecenyl)-2-(4Z,7Z,10Z,13Z,16Z,19Z-docosahexaenoyl)-sn-glycero-3-phosphoethanolamine + L-serine = 1-(1Z-octadecenyl)-2-(4Z,7Z,10Z,13Z,16Z,19Z-docosahexaenoyl)-sn-glycero-3-phospho-L-serine + ethanolamine [RHEA:41496]
  1-(1Z-octadecenyl)-2-(9Z-octadecenoyl)-sn-glycero-3-phosphoethanolamine + L-serine = 1-(1Z-octadecenyl)-2-(9Z-octadecenoyl)-sn-glycero-3-phospho-L-serine + ethanolamine [RHEA:41600]
  1-octadecanoyl-2-(5Z,8Z,11Z,14Z)-eicosatetraenoyl-sn-glycero-3-phosphoethanolamine + L-serine = 1-octadecanoyl-2-(5Z,8Z,11Z,14Z)-eicosatetraenoyl-sn-glycero-3-phosphoserine + ethanolamine [RHEA:41500]
  1-octadecanoyl-2-(9Z-octadecenoyl)-sn-glycero-3-phosphoethanolamine + L-serine = 1-octadecanoyl-2-(9Z-octadecenoyl)-sn-glycero-3-phospho-L-serine + ethanolamine [RHEA:40795]
Member: L-serine-phosphatidylethanolamine phosphatidyltransferase (EC 2.7.8.29). Genes: ENSBOBG00000009854.1 (A0A8C0FD36)
  a 1,2-diacyl-sn-glycero-3-phosphoethanolamine + L-serine = a 1,2-diacyl-sn-glycero-3-phospho-L-serine + ethanolamine [RHEA:27606]
  1-octadecanoyl-2-(5Z,8Z,11Z,14Z)-eicosatetraenoyl-sn-glycero-3-phosphoethanolamine + L-serine = 1-octadecanoyl-2-(5Z,8Z,11Z,14Z)-eicosatetraenoyl-sn-glycero-3-phosphoserine + ethanolamine [RHEA:41500]
  1-octadecanoyl-2-(4Z,7Z,10Z,13Z,16Z,19Z-docosahexaenoyl)-sn-glycero-3-phosphoethanolamine + L-serine = 1-octadecanoyl-2-(4Z,7Z,10Z,13Z,16Z,19Z-docosahexaenoyl)-sn-glycero-3-phosphoserine + ethanolamine [RHEA:41492]
  1-hexadecanoyl-2-(9Z-octadecenoyl)-sn-glycero-3-phosphoethanolamine + L-serine = 1-hexadecanoyl-2-(9Z-octadecenoyl)-sn-glycero-3-phospho-L-serine + ethanolamine [RHEA:41484]
  1-(1Z-octadecenyl)-2-(9Z-octadecenoyl)-sn-glycero-3-phosphoethanolamine + L-serine = 1-(1Z-octadecenyl)-2-(9Z-octadecenoyl)-sn-glycero-3-phospho-L-serine + ethanolamine [RHEA:41600]
  1-(1Z-octadecenyl)-2-(4Z,7Z,10Z,13Z,16Z,19Z-docosahexaenoyl)-sn-glycero-3-phosphoethanolamine + L-serine = 1-(1Z-octadecenyl)-2-(4Z,7Z,10Z,13Z,16Z,19Z-docosahexaenoyl)-sn-glycero-3-phospho-L-serine + ethanolamine [RHEA:41496]
  1-(1Z-octadecenyl)-2-(5Z,8Z,11Z,14Z- eicosatetraenoyl)-sn-glycero-3-phosphoethanolamine + L-serine = 1-(1Z-octadecenyl)-2-(5Z,8Z,11Z,14Z-eicosatetraenoyl)-sn-glycero-3-phospho-L-serine + ethanolamine [RHEA:41604]
  1-octadecanoyl-2-(9Z-octadecenoyl)-sn-glycero-3-phosphoethanolamine + L-serine = 1-octadecanoyl-2-(9Z-octadecenoyl)-sn-glycero-3-phospho-L-serine + ethanolamine [RHEA:40795]
  1-hexadecanoyl-2-(4Z,7Z,10Z,13Z,16Z,19Z-docosahexaenoyl)-sn-glycero-3-phosphoethanolamine + L-serine = 1-hexadecanoyl-2-(4Z,7Z,10Z,13Z,16Z,19Z-docosahexaenoyl)-sn-glycero-3-phosphoserine + ethanolamine [RHEA:41488]
Member: L-serine-phosphatidylethanolamine phosphatidyltransferase (EC 2.7.8.29). Genes: ENSBOBG00000006441.1 (A0A8C0EWI8)
  a 1,2-diacyl-sn-glycero-3-phosphoethanolamine + L-serine = a 1,2-diacyl-sn-glycero-3-phospho-L-serine + ethanolamine [RHEA:27606]
  a 1,2-diacyl-sn-glycero-3-phosphocholine + L-serine = a 1,2-diacyl-sn-glycero-3-phospho-L-serine + choline [RHEA:45088]
